Target: Mrpl42
Organism: Rattus norvegicus (translated from human by orthology)
Identifier: P0C2B9
Protein name: Large ribosomal subunit protein mL42

Regulation collected from pathway and interaction resources:
- Signalling regulators without a cited paper, each acts on Mrpl42: Trim24 [PhosphoPoint]
- Tp63 (Tumor protein 63) induces transcription of Mrpl42 [HTRI, HTRIdb, DoRothEA confidence D; PMID 17521434]
- Binding partners, no direction known: A6KDR5 [HPRD, SPIKE; PMID 16169070]; Eef1a1 [HINT, HPRD, SPIKE; PMID 33961781, 16169070]; Eef1a1l1 [HINT, HPRD, SPIKE; PMID 33961781, 16169070]; Eef1a1l2 [HINT, HPRD, SPIKE; PMID 33961781, 16169070]